A KEGG organism pathway
Organism: Mesoterricola sediminis (Prokaryotes > Bacteria > Acidobacteriota > Mesoterricola)
Projected from a reference pathway through KEGG orthologs, so not all of it need apply to this organism.

[Genes]
- METESE_00700: hypothetical protein [K10773; EC 3.2.2.-, 4.2.99.18]
- METESE_16790: A/G-specific adenine glycosylase [K03575; EC 3.2.2.31]
- METESE_32110: putative 3-methyladenine DNA glycosylase [K03652; EC 3.2.2.21]
- METESE_19440: AraC family transcriptional regulator [K01247; EC 3.2.2.21]
- tag (METESE_17080): DNA-3-methyladenine glycosylase [K01246; EC 3.2.2.20]
- METESE_00730: hypothetical protein [K21929; EC 3.2.2.27]
- METESE_16980: exodeoxyribonuclease III [K01142; EC 3.1.11.2]
- METESE_23310: DNA polymerase I [K02335; EC 2.7.7.7]
- METESE_19570: hypothetical protein [K07462; EC 3.1.-.-]
- ligA (METESE_32690): DNA ligase [K01972; EC 6.5.1.2]

This pathway is Base excision repair - Mesoterricola sediminis.
KEGG pathway msea03410
Class: Genetic Information Processing > Replication and repair
